Organism: Chenopodium quinoa
Source: MapMan bin assignment (PLAZA 5.0)

Cellulose (78):
- AUR62000254
- AUR62003890
- AUR62006601
- AUR62007019
- AUR62007209
- AUR62008734
- AUR62009386
- AUR62009494
- AUR62010833
- AUR62015220
- AUR62015669
- AUR62016154
- AUR62017911
- AUR62019883
- AUR62020719
- AUR62023068
- AUR62023171
- AUR62023172
- AUR62023173
- AUR62023174
- AUR62024431
- AUR62024446
- AUR62024531
- AUR62024904
- AUR62026036
- AUR62026680
- AUR62026786
- AUR62026810
- AUR62027708
- AUR62028002
- AUR62030400
- AUR62030969
- AUR62032116
- AUR62032117
- AUR62032120
- AUR62032121
- AUR62035069
- AUR62036469
- AUR62037339
- AUR62039462
- AUR62040589
- AUR62042818
- AUR62043709
- LOC110681769 (leucine-rich repeat extensin-like protein 3)
- LOC110682174 (protein CELLULOSE SYNTHASE INTERACTIVE 1-like)
- LOC110688573 (endoglucanase 25-like)
- LOC110689717 (cellulose synthase A catalytic subunit 4 [UDP-forming]-like)
- LOC110689771 (COBRA-like protein 7)
- LOC110696619 (uncharacterized LOC110696619)
- LOC110699484 (chitinase-like protein 1)
- LOC110700063 (chitinase-like protein 1)
- LOC110700400 (protein KINESIN LIGHT CHAIN-RELATED 3-like)
- LOC110701820 (endoglucanase 5-like)
- LOC110704485 (cellulose synthase A catalytic subunit 1 [UDP-forming])
- LOC110705788 (COBRA-like protein 4)
- LOC110706794 (COBRA-like protein 6)
- LOC110707268 (cellulose synthase A catalytic subunit 3 [UDP-forming]-like)
- LOC110707374 (glycosyltransferase-like At2g41451)
- LOC110709759 (protein CELLULOSE SYNTHASE INTERACTIVE 3-like)
- LOC110709968 (kinesin-like protein KIN-4A)
- LOC110710051 (uncharacterized LOC110710051)
- LOC110710560 (glycosyltransferase-like At2g41451)
- LOC110715976 (cellulose synthase A catalytic subunit 7 [UDP-forming]-like)
- LOC110716566 (glycosyltransferase-like KOBITO 1)
- LOC110716736 (uncharacterized membrane protein At1g16860-like)
- LOC110717039 (uncharacterized membrane protein At1g16860-like)
- LOC110718180 (protein CELLULOSE SYNTHASE INTERACTIVE 1-like)
- LOC110721026 (COBRA-like protein 10)
- LOC110721870 (cellulose synthase A catalytic subunit 7 [UDP-forming]-like)
- LOC110722220 (COBRA-like protein 4)
- LOC110722222 (protein COBRA-like)
- LOC110722684 (endoglucanase 6-like)
- LOC110724427 (kinesin-like protein KIN-4A)
- LOC110724602 (protein CELLULOSE SYNTHASE INTERACTIVE 3-like)
- LOC110725443 (uncharacterized LOC110725443)
- LOC110725673 (endoglucanase 9-like)
- LOC110727151 (uncharacterized LOC110727151)
- LOC110736307 (endoglucanase 8-like)

Casparian strip formation (10):
- AUR62009637
- AUR62024407
- AUR62039999
- LOC110688488 (dirigent protein 10-like)
- LOC110696793 (dirigent protein 25-like)
- LOC110706345 (casparian strip membrane protein 1-like)
- LOC110707117 (casparian strip membrane protein 2-like)
- LOC110712845 (casparian strip membrane protein 1-like)
- LOC110725767 (casparian strip membrane protein 1-like)
- LOC110730950 (casparian strip membrane protein 1-like)

Hemicellulose (167):
LOC110712579, LOC110723028, AUR62008023, LOC110730897, LOC110686411, LOC110707458, AUR62012786, LOC110717251, LOC110689564, AUR62022949, AUR62005143, LOC110698092, LOC110689768, LOC110732330, LOC110713135, AUR62030770, LOC110713601, LOC110689766, AUR62025435, AUR62016083, LOC110731257, AUR62026775, AUR62022157, AUR62030522, LOC110717994,
LOC110720000, LOC110691223, LOC110687992, LOC110718153, AUR62004769, LOC110709557, AUR62044436, AUR62004086, AUR62037332, AUR62000832, AUR62039058, LOC110726671, LOC110706374, LOC110711406, AUR62026772, AUR62010328, AUR62005142, AUR62040389, AUR62012309, LOC110709060, LOC110705598, AUR62024251, AUR62012713, AUR62009777, LOC110704999,
AUR62039057, AUR62001360, AUR62017229, LOC110682015, LOC110708098, AUR62025641, LOC110709579, AUR62032210, LOC110700808, LOC110731327, LOC110728368, AUR62008737, LOC110688730, AUR62028179, AUR62038239, LOC110727965, AUR62030524, LOC110725800, AUR62030483, AUR62030768, LOC110682344, AUR62016082, AUR62010813, LOC110709353, LOC110685750,
LOC110729762, LOC110712959, LOC110690728, LOC110735856, LOC110732616, AUR62003888, LOC110697521, LOC110698548, AUR62016241, LOC110705442, LOC110705002, AUR62036101, LOC110690151, LOC110685830, LOC110696381, LOC110737745, AUR62010479, AUR62040511, AUR62036115, LOC110730108, LOC110731657, LOC110712501, AUR62010587, AUR62037482, AUR62015033,
LOC110712540, LOC110722663, LOC110739261, LOC110732068, LOC110709571, LOC110698873, LOC110733884, AUR62008618, AUR62015786, AUR62026779, LOC110724794, AUR62021629, LOC110689616, AUR62008804, LOC110687805, LOC110725303, LOC110696553, AUR62000831, LOC110719422, AUR62030414, AUR62030523, AUR62021292, LOC110730901, LOC110702484, LOC110725175,
LOC110704427, LOC110710058, LOC110712500, LOC110737757, LOC110699293, LOC110717062, LOC110699622, AUR62010629, LOC110728616, LOC110719980, LOC110739152, AUR62014953, LOC110722793, LOC110718081, LOC110709565, LOC110725689, LOC110682452, LOC110720948, LOC110706357, AUR62026774, AUR62004460, LOC110691268, LOC110686360, AUR62010329, LOC110726190,
LOC110735223, AUR62017228, LOC110709244, AUR62032780, LOC110694098, AUR62032841, AUR62043018, AUR62017917, LOC110738101, LOC110682439, LOC110714073, AUR62004791, LOC110726407, LOC110702211, LOC110690356, LOC110725797, AUR62040407

Pectin (236):
AUR62000027, AUR62000382, AUR62000735, AUR62000736, AUR62001073, AUR62001403, AUR62002071, AUR62002073, AUR62003605, AUR62004041, AUR62004833, AUR62005229, AUR62005230, AUR62005380, AUR62005732, AUR62006737, AUR62007428, AUR62007445, AUR62007652, AUR62008291, AUR62008364, AUR62010048, AUR62010881, AUR62010961, AUR62011185,
AUR62011186, AUR62011305, AUR62011697, AUR62012418, AUR62012419, AUR62012761, AUR62013298, AUR62013299, AUR62014042, AUR62014476, AUR62014825, AUR62015521, AUR62015667, AUR62015953, AUR62015964, AUR62016098, AUR62016137, AUR62016212, AUR62017916, AUR62019198, AUR62019396, AUR62019422, AUR62021394, AUR62021471, AUR62021896,
AUR62022632, AUR62023151, AUR62025204, AUR62025329, AUR62025614, AUR62026837, AUR62026931, AUR62026970, AUR62027291, AUR62027506, AUR62028184, AUR62028186, AUR62028188, AUR62028190, AUR62028314, AUR62028332, AUR62028829, AUR62028971, AUR62029610, AUR62029696, AUR62029976, AUR62030081, AUR62030893, AUR62030979, AUR62031052,
AUR62031053, AUR62031542, AUR62031543, AUR62031824, AUR62032141, AUR62032877, AUR62033387, AUR62034083, AUR62034260, AUR62034296, AUR62034444, AUR62034524, AUR62034826, AUR62035937, AUR62036999, AUR62037620, AUR62038064, AUR62038131, AUR62038142, AUR62038190, AUR62038222, AUR62038868, AUR62040167, AUR62040168, AUR62040563,
AUR62040647, AUR62040992, AUR62040993, AUR62041364, AUR62041569, AUR62041579, AUR62042415, AUR62042812, AUR62042813, AUR62042956, AUR62042978, AUR62043373, AUR62043502, LOC110682558, LOC110682800, LOC110682932, LOC110683520, LOC110684307, LOC110684321, LOC110685780, LOC110685863, LOC110687871, LOC110688212, LOC110689086, LOC110689127,
LOC110689380, LOC110689819, LOC110689849, LOC110689933, LOC110690248, LOC110692311, LOC110692461, LOC110692522, LOC110693270, LOC110693345, LOC110694989, LOC110697508, LOC110697661, LOC110700406, LOC110700468, LOC110701263, LOC110701306, LOC110703708, LOC110704554, LOC110704578, LOC110704740, LOC110704913, LOC110705583, LOC110705763, LOC110705977,
LOC110706361, LOC110706548, LOC110706854, LOC110706916, LOC110706964, LOC110707077, LOC110709283, LOC110710012, LOC110711424, LOC110711463, LOC110711476, LOC110711494, LOC110712018, LOC110712571, LOC110712875, LOC110713001, LOC110713444, LOC110713918, LOC110714129, LOC110714224, LOC110714498, LOC110714624, LOC110715012, LOC110715795, LOC110715904,
LOC110715964, LOC110716091, LOC110716732, LOC110716937, LOC110717665, LOC110717786, LOC110717959, LOC110718139, LOC110718315, LOC110721028, LOC110721121, LOC110721332, LOC110721475, LOC110721732, LOC110721848, LOC110721850, LOC110722231, LOC110722906, LOC110723234, LOC110723292, LOC110724535, LOC110724536, LOC110724544, LOC110724752, LOC110725752,
LOC110726245, LOC110726839, LOC110727057, LOC110727924, LOC110727925, LOC110728094, LOC110728445, LOC110728671, LOC110729449, LOC110729649, LOC110730648, LOC110730709, LOC110730908, LOC110730966, LOC110731737, LOC110732893, LOC110732894, LOC110733061, LOC110733211, LOC110734182, LOC110734313, LOC110734816, LOC110734974, LOC110735040, LOC110735305,
LOC110735481, LOC110735535, LOC110735856, LOC110736590, LOC110737783, LOC110737794, LOC110738201, LOC110738624, LOC110739326, LOC110739462, LOC110740018

Proteins (136):
AUR62001349, AUR62001578, AUR62004234, AUR62004766, AUR62007161, AUR62008506, AUR62009959, AUR62009960, AUR62010206, AUR62010484, AUR62010561, AUR62010562, AUR62010563, AUR62010795, AUR62011013, AUR62012104, AUR62012427, AUR62012951, AUR62013614, AUR62014130, AUR62015001, AUR62018238, AUR62019193, AUR62020204, AUR62020621,
AUR62021524, AUR62024921, AUR62024923, AUR62024925, AUR62025526, AUR62025807, AUR62026939, AUR62026966, AUR62027376, AUR62028596, AUR62028597, AUR62029377, AUR62030008, AUR62030410, AUR62032324, AUR62033641, AUR62033644, AUR62034258, AUR62034738, AUR62036138, AUR62037361, AUR62037485, AUR62038109, AUR62038272, AUR62038888,
AUR62040052, AUR62041369, AUR62044177, AUR62044290, LOC110682089, LOC110682381, LOC110682766, LOC110683724, LOC110683808, LOC110684050, LOC110686135, LOC110686518, LOC110688411, LOC110689190, LOC110693927, LOC110696302, LOC110696328, LOC110698058, LOC110698470, LOC110698556, LOC110699997, LOC110700174, LOC110700500, LOC110700610, LOC110701277,
LOC110701923, LOC110702300, LOC110702382, LOC110702383, LOC110704464, LOC110704465, LOC110704466, LOC110704706, LOC110704992, LOC110706336, LOC110707004, LOC110708204, LOC110709370, LOC110710283, LOC110711352, LOC110712774, LOC110713803, LOC110715286, LOC110716624, LOC110717581, LOC110721352, LOC110721353, LOC110721381, LOC110721382, LOC110721690,
LOC110721964, LOC110722644, LOC110722779, LOC110726221, LOC110726224, LOC110726437, LOC110726540, LOC110727656, LOC110728505, LOC110729521, LOC110729979, LOC110729980, LOC110729981, LOC110730005, LOC110730301, LOC110730302, LOC110730303, LOC110730834, LOC110732241, LOC110732242, LOC110732471, LOC110732650, LOC110733807, LOC110734932, LOC110735204,
LOC110735205, LOC110735206, LOC110735207, LOC110735509, LOC110735839, LOC110736108, LOC110737637, LOC110737722, LOC110738590, LOC110738985, LOC110739074

Hydroxycinnamic acids (2):
- AUR62011024
- LOC110729072 (aldehyde dehydrogenase family 2 member C4-like)

Lignin (70):
- AUR62030833
- LOC110682328 (caffeoyl-CoA O-methyltransferase 5-like)
- AUR62039075
- AUR62005608
- AUR62021298
- LOC110731166 (beta-glucosidase 46-like)
- LOC110709209 (cytochrome P450 98A2-like)
- AUR62024300
- LOC110692247 (NADPH--cytochrome P450 reductase-like)
- AUR62024120
- LOC110702011 (membrane-associated progesterone-binding protein 4-like)
- AUR62010312
- LOC110709794 (NADPH--cytochrome P450 reductase-like)
- AUR62023052
- AUR62032432
- LOC110722324 (laccase-17-like)
- LOC110717956 (cytochrome P450 84A1-like)
- AUR62010245
- LOC110717575 (cytochrome P450 98A2-like)
- LOC110685850 (peroxidase 72-like)
- LOC110727557 (caffeic acid 3-O-methyltransferase-like)
- AUR62012116
- AUR62032570
- LOC110705662 (probable steroid-binding protein 3)
- LOC110709419 (laccase-4-like)
- LOC110688306 (laccase-4-like)
- LOC110717594 (caffeoyl-CoA O-methyltransferase 1)
- LOC110711729 (cytochrome P450 98A2-like)
- LOC110729678 (membrane steroid-binding protein 2-like)
- LOC110716973 (probable caffeoyl-CoA O-methyltransferase At4g26220)
- AUR62012668
- LOC110727110 (cytochrome P450 98A3-like)
- LOC110710877 (flavonoid 3',5'-methyltransferase-like)
- LOC110682544 (peroxidase 72-like)
- LOC110716716 (probable caffeoyl-CoA O-methyltransferase At4g26220)
- LOC110699229 (laccase-4-like)
- LOC110683332 (laccase-2-like)
- LOC110724642 (NADPH--cytochrome P450 reductase-like)
- LOC110716610 (caffeoyl-CoA O-methyltransferase-like)
- LOC110682322 (caffeoyl-CoA O-methyltransferase 1-like)
- LOC110722322 (laccase-17-like)
- AUR62015998
- AUR62005610
- LOC110723280 (peroxidase 9-like)
- AUR62024119
- AUR62024789
- LOC110729374 (laccase-17-like)
- LOC110688385 (laccase-17-like)
- LOC110685879 (cytochrome P450 84A1-like)
- AUR62034785
- LOC110682546 (peroxidase 72-like)
- AUR62028086
- LOC110740174 (NADPH--cytochrome P450 reductase-like)
- LOC110716920 (caffeoyl-CoA O-methyltransferase-like)
- LOC110685847 (peroxidase 72-like)
- LOC110683416 (laccase-4-like)
- LOC110716799 (caffeoyl-CoA O-methyltransferase-like)
- LOC110722642 (laccase-4-like)
- LOC110714717 (cytochrome P450 98A2-like)
- LOC110709415 (laccase-17-like)
- AUR62012203
- LOC110683333 (laccase-17-like)
- AUR62015180
- LOC110685846 (peroxidase 72-like)
- AUR62012118
- LOC110739964 (cinnamoyl-CoA reductase 1-like)
- LOC110724764 (peroxidase 9-like)
- LOC110738644 (cytochrome P450 84A1-like)
- LOC110682543 (peroxidase 72-like)
- AUR62012117

Callose (22):
- LOC110701975 (callose synthase 7-like)
- AUR62019215
- LOC110732327 (glucan endo-1,3-beta-glucosidase 11-like)
- AUR62017016
- AUR62014821
- LOC110700158 (callose synthase 12-like)
- AUR62014160
- LOC110736133 (callose synthase 9-like)
- LOC110737914 (putative callose synthase 8)
- AUR62017872
- AUR62037982
- LOC110681970 (callose synthase 5-like)
- AUR62000010
- LOC110731320 (glucan endo-1,3-beta-glucosidase 1-like)
- AUR62038501
- AUR62018216
- LOC110730703 (glucan endo-1,3-beta-glucosidase 2-like)
- AUR62015142
- AUR62019214
- LOC110736132 (callose synthase 3-like)
- LOC110694831 (callose synthase 12-like)
- AUR62012722

Sporopollenin (29):
- LOC110691216 (tetraketide alpha-pyrone reductase 2-like)
- LOC110711985 (uncharacterized LOC110711985)
- LOC110719363 (tetraketide alpha-pyrone reductase 2-like)
- LOC110736034 (PHD finger protein MALE STERILITY 1-like)
- LOC110706741 (ABC transporter G family member 26-like)
- LOC110682224 (tetraketide alpha-pyrone reductase 1-like)
- LOC110714887 (fatty acyl-CoA reductase 2-like)
- LOC110682233 (tetraketide alpha-pyrone reductase 1-like)
- AUR62028835
- LOC110707075 (transcription factor MYB80-like)
- AUR62044509
- LOC110714012 (type III polyketide synthase A-like)
- AUR62010109
- AUR62035635
- AUR62028918
- LOC110713969 (cytochrome P450 703A2-like)
- AUR62043525
- LOC110711748 (fatty acyl-CoA reductase 2-like)
- LOC110701529 (PHD finger protein MALE STERILITY 1-like)
- AUR62035671
- LOC110721492 (type III polyketide synthase A-like)
- LOC110719262 (tetraketide alpha-pyrone reductase 2-like)
- LOC110739866 (type III polyketide synthase B-like)
- AUR62043103
- AUR62010220
- LOC110706346 (cytochrome P450 704B1-like)
- LOC110711057 (4-coumarate--CoA ligase-like 1)
- AUR62006372
- LOC110712857 (cytochrome P450 704B1-like)

Cutin and suberin (84):
AUR62005627, AUR62006039, AUR62007061, AUR62009787, AUR62009824, AUR62010695, AUR62011042, AUR62011135, AUR62012122, AUR62012386, AUR62013803, AUR62013805, AUR62017187, AUR62019328, AUR62019390, AUR62019391, AUR62023353, AUR62024849, AUR62028921, AUR62029565, AUR62031347, AUR62031352, AUR62031516, AUR62032370, AUR62032987,
AUR62036515, AUR62038136, AUR62038834, AUR62039755, LOC110681813, LOC110683428, LOC110684270, LOC110684315, LOC110684487, LOC110686095, LOC110688216, LOC110688292, LOC110689623, LOC110689657, LOC110692403, LOC110693841, LOC110694661, LOC110696622, LOC110696624, LOC110696625, LOC110698661, LOC110700018, LOC110700102, LOC110701533, LOC110702083,
LOC110703157, LOC110709181, LOC110710217, LOC110712549, LOC110714053, LOC110714120, LOC110714171, LOC110714494, LOC110714505, LOC110715077, LOC110716708, LOC110720450, LOC110720452, LOC110721593, LOC110721671, LOC110721932, LOC110722317, LOC110722775, LOC110725142, LOC110725144, LOC110725455, LOC110725587, LOC110728069, LOC110728124, LOC110729100,
LOC110729620, LOC110731545, LOC110731547, LOC110731705, LOC110731844, LOC110736038, LOC110738869, LOC110739444, LOC110739445

MapMan bin: Cell wall organisation
Identifier: 21
Child terms with annotated genes: Cell wall organisation > cellulose (78); Cell wall organisation > Casparian strip formation (10); Cell wall organisation > hemicellulose (167); Cell wall organisation > pectin (236); Cell wall organisation > cell wall proteins (136); Cell wall organisation > cell wall hydroxycinnamic acids (2); Cell wall organisation > lignin (70); Cell wall organisation > callose (22); Cell wall organisation > sporopollenin (29); Cell wall organisation > cutin and suberin (84)
